Ligand: cd86
Organism: Xenopus tropicalis

Receptors in cell-cell communication lists:
cd28: listed by ConnectomeDB2025; inferred from the human pair; PMID 33363541, 7534620, 9184909
ctla4: listed by ConnectomeDB2025; inferred from the human pair; PMID 35999394